# Peroxisome - Rahnella victoriana
KEGG pathway rvc04146
Organism: Rahnella victoriana (Prokaryotes > Bacteria > Enterobacteria > Rahnella)
The steps and any description are KEGG's general ones. This genome's genes are matched to them by orthology.
Class: Cellular Processes > Transport and catabolism

Peroxisomes are essential organelles that play a key role in redox signalling and lipid homeostasis. They contribute to many crucial metabolic processes such as fatty acid oxidation, biosynthesis of ether lipids and free radical detoxification. The biogenesis of peroxisomes starts with the early peroxins PEX3, PEX16 and PEX19 and proceeds via several steps. The import of membrane proteins into peroxisomes needs PEX19 for recognition, targeting and insertion via docking at PEX3. Matrix proteins in the cytosol are recognized by peroxisomal targeting signals (PTS) and transported to the docking complex at the peroxisomal membrane. Peroxisomes' deficiencies lead to severe and often fatal inherited peroxisomal disorders (PD). PDs are usually classified in two groups. The first group is disorders of peroxisome biogenesis which include Zellweger syndrome, and the second group is single peroxisomal enzyme deficiencies.

Genes:
  J9880_04235: long-chain fatty acid--CoA ligase [K01897; EC 6.2.1.3]
  fadD (J9880_19380): long-chain-fatty-acid--CoA ligase FadD [K01897; EC 6.2.1.3]
  nudC (J9880_06105): NAD(+) diphosphatase [K03426; EC 3.6.1.22]
  icd (J9880_00420): NADP-dependent isocitrate dehydrogenase [K00031; EC 1.1.1.42]
  katE (J9880_06350): catalase HPII [K03781; EC 1.11.1.6]
  J9880_14230: catalase [K03781; EC 1.11.1.6]
  sodA (J9880_07990): superoxide dismutase [Mn] [K04564; EC 1.15.1.1]
